# Nicotinate and nicotinamide metabolism - Caldicellulosiruptor saccharolyticus
KEGG pathway csc00760
Organism: Caldicellulosiruptor saccharolyticus (Prokaryotes > Bacteria > other Bacillota > Caldicellulosiruptor)
The steps and any description are KEGG's general ones. This genome's genes are matched to them by orthology.
Class: Metabolism > Metabolism of cofactors and vitamins

## NAD biosynthesis, aspartate => quinolinate => NAD (module M00115, complete in this genome)
1) L-Aspartate => Iminoaspartate. L-Aspartate + Oxygen <=> Iminoaspartate + Hydrogen peroxide (R00481, EC 1.4.3.16). Catalysed by L-aspartate oxidase: Csac_1778.
2) Iminoaspartate => Quinolinate. Quinolinate + 2 H2O + Orthophosphate <=> Iminoaspartate + Glycerone phosphate (R04292, EC 2.5.1.72). Catalysed by quinolinate synthase: Csac_1777.
3) Quinolinate => Nicotinate D-ribonucleotide. Nicotinate D-ribonucleotide + Diphosphate + CO2 <=> Quinolinate + 5-Phospho-alpha-D-ribose 1-diphosphate (R03348, EC 2.4.2.19). Catalysed by nicotinate-nucleotide pyrophosphorylase (carboxylating): Csac_1779.
4) Nicotinate D-ribonucleotide <=> Deamino-NAD+. ATP + Nicotinate D-ribonucleotide <=> Diphosphate + Deamino-NAD+ (R03005, EC 2.7.7.18). Catalysed by nicotinate-nucleotide adenylyltransferase: Csac_1815.
5) Deamino-NAD+ => NAD+. ATP + Deamino-NAD+ + L-Glutamine + H2O <=> AMP + Diphosphate + NAD+ + L-Glutamate (R00257, EC 6.3.5.1). Catalysed by NAD+ synthase (glutamine-hydrolysing): Csac_0122.

## Further reactions
* Nicotinate D-ribonucleotide <=> Nicotinate. Nicotinate D-ribonucleotide + Diphosphate + ADP + Orthophosphate <=> Nicotinate + 5-Phospho-alpha-D-ribose 1-diphosphate + ATP + H2O + H+ (R01724, EC 6.3.4.21). Catalysed by nicotinate phosphoribosyltransferase: Csac_2681.
* Nicotinate D-ribonucleoside <=> Nicotinate. Nicotinate D-ribonucleoside + Orthophosphate <=> Nicotinate + alpha-D-Ribose 1-phosphate + H+ (R02295, EC 2.4.2.1). Catalysed by purine-nucleoside phosphorylase: Csac_2315.
* Deamino-NAD+ => Nicotinate D-ribonucleotide. Deamino-NAD+ + H2O <=> AMP + Nicotinate D-ribonucleotide (R03004, EC 3.6.1.9). Catalysed by nucleoside triphosphate diphosphatase: Csac_1213.
* NAD+ => Nicotinamide D-ribonucleotide. NAD+ + H2O <=> AMP + Nicotinamide D-ribonucleotide (R00103, EC 3.6.1.9). Catalysed by nucleoside triphosphate diphosphatase: Csac_1213.
* Nicotinamide D-ribonucleotide <=> NAD+. ATP + Nicotinamide D-ribonucleotide <=> Diphosphate + NAD+ (R00137, EC 2.7.7.18). Catalysed by nicotinate-nucleotide adenylyltransferase: Csac_1815.
* NAD+ => NADP+. ATP + NAD+ <=> ADP + NADP+ (R00104, EC 2.7.1.23). Catalysed by NAD+ kinase: Csac_1896.
* Nicotinamide-beta-riboside <=> Nicotinamide. Nicotinamide-beta-riboside + Orthophosphate <=> Nicotinamide + alpha-D-Ribose 1-phosphate (R02294, EC 2.4.2.1). Catalysed by purine-nucleoside phosphorylase: Csac_2315.

## Modules complete in this genome
* NAD biosynthesis, aspartate => quinolinate => NAD (M00115)
